Pathway: Thiamine metabolism - Durio zibethinus (durian)
KEGG pathway dzi00730
Organism: Durio zibethinus (durian) (Eukaryotes > Plants > Eudicots > Mallow family)
Derived from the reference map by orthology, which does not show that the pathway is active here.
Class: Metabolism > Metabolism of cofactors and vitamins

Thiamine biosynthesis, plants, AIR (+ NAD+) => TMP/thiamine/TPP (module M00897, complete in this genome):
1. Glycine + NAD+ => ADP-5-ethyl-4-methylthiazole-2-carboxylate. NAD+ + Glycine + [Protein]-L-cysteine <=> ADP-5-ethyl-4-methylthiazole-2-carboxylate + Nicotinamide + [Protein]-dehydroalanine + 3 H2O (R10685, EC 2.4.2.60). Catalysed by cysteine-dependent adenosine diphosphate thiazole synthase: 111280819, 111301627, 111318798.
2. ADP-5-ethyl-4-methylthiazole-2-carboxylate => 2-(2-Carboxy-4-methylthiazol-5-yl)ethyl phosphate. Reaction R10711. No gene is listed for this step.
3. New starting compound: Aminoimidazole ribotide => 4-Amino-2-methyl-5-(phosphooxymethyl)pyrimidine. Aminoimidazole ribotide + S-Adenosyl-L-methionine <=> 4-Amino-2-methyl-5-(phosphooxymethyl)pyrimidine + 5'-Deoxyadenosine + L-Methionine + Formate + CO (R03472, EC 4.1.99.17). Catalysed by phosphomethylpyrimidine synthase: THIC (111284775).
4. 4-Amino-2-methyl-5-(phosphooxymethyl)pyrimidine => 4-Amino-5-hydroxymethyl-2-methylpyrimidine diphosphate. ATP + 4-Amino-2-methyl-5-(phosphooxymethyl)pyrimidine <=> ADP + 4-Amino-5-hydroxymethyl-2-methylpyrimidine diphosphate (R04509, EC 2.7.4.7). Catalysed by hydroxymethylpyrimidine kinase / phosphomethylpyrimidine kinase / thiamine-phosphate diphosphorylase: 111308887.
5. 4-Amino-5-hydroxymethyl-2-methylpyrimidine diphosphate + 2-(2-Carboxy-4-methylthiazol-5-yl)ethyl phosphate => Thiamin monophosphate. 4-Amino-5-hydroxymethyl-2-methylpyrimidine diphosphate + 2-(2-Carboxy-4-methylthiazol-5-yl)ethyl phosphate <=> Thiamin monophosphate + Diphosphate + CO2 (R10712, EC 2.5.1.3). Catalysed by hydroxymethylpyrimidine kinase / phosphomethylpyrimidine kinase / thiamine-phosphate diphosphorylase: 111308887.
6. Thiamin monophosphate => Thiamine. Thiamin monophosphate + H2O <=> Thiamine + Orthophosphate (R02135, EC 3.1.3.100). Catalysed by ribosome biogenesis GTPase / thiamine phosphate phosphatase: EMB1688 (111282181); thiamine phosphate phosphatase / amino-HMP aminohydrolase: 111277109, 111295105, 111296649, 111305349, 111314349.
7. Thiamine => Thiamin diphosphate. ATP + Thiamine <=> AMP + Thiamin diphosphate (R00619, EC 2.7.6.2). Catalysed by thiamine pyrophosphokinase: 111283438, 111283486, 111305085.

Thiamine salvage pathway, HMP/HET => TMP (module M00899, complete in this genome):
1. 5-(2-Hydroxyethyl)-4-methylthiazole => 4-Methyl-5-(2-phosphooxyethyl)thiazole. ATP + 5-(2-Hydroxyethyl)-4-methylthiazole <=> ADP + 4-Methyl-5-(2-phosphooxyethyl)thiazole (R04448, EC 2.7.1.50). Catalysed by hydroxyethylthiazole kinase: 111279997.
2. New starting compound: 4-Amino-5-hydroxymethyl-2-methylpyrimidine => 4-Amino-2-methyl-5-(phosphooxymethyl)pyrimidine. ATP + 4-Amino-5-hydroxymethyl-2-methylpyrimidine <=> ADP + 4-Amino-2-methyl-5-(phosphooxymethyl)pyrimidine (R03471, EC 2.7.1.49). Catalysed by hydroxymethylpyrimidine kinase / phosphomethylpyrimidine kinase / thiamine-phosphate diphosphorylase: 111308887.
3. 4-Amino-2-methyl-5-(phosphooxymethyl)pyrimidine => 4-Amino-5-hydroxymethyl-2-methylpyrimidine diphosphate. Reaction R04509 (111308887), as in step 4 of module M00897.
4. 4-Amino-5-hydroxymethyl-2-methylpyrimidine diphosphate + 4-Methyl-5-(2-phosphooxyethyl)thiazole => Thiamin monophosphate. 4-Amino-5-hydroxymethyl-2-methylpyrimidine diphosphate + 4-Methyl-5-(2-phosphooxyethyl)thiazole <=> Diphosphate + Thiamin monophosphate (R03223, EC 2.5.1.3). Catalysed by hydroxymethylpyrimidine kinase / phosphomethylpyrimidine kinase / thiamine-phosphate diphosphorylase: 111308887.

Further reactions:
  Thiamin diphosphate => Thiamin monophosphate. Thiamin diphosphate + H2O <=> Thiamin monophosphate + Orthophosphate (R00615, EC 3.6.1.15, 3.6.1.-). Catalysed by nucleoside-triphosphatase: 111292649; ribosome biogenesis GTPase / thiamine phosphate phosphatase: EMB1688.
  Thiamin diphosphate => Thiamin triphosphate. Thiamin diphosphate + ADP <=> Thiamin triphosphate + AMP (R11319, EC 2.7.4.3). Catalysed by adenylate kinase: 111276789, AMK2 (111277677), 111282220, 111284880, 111285761, 111289294, 111289446, 111291893, 111295498, 111299528, 111310272, 111311051, 111313795, 111316556.
  4-Amino-5-aminomethyl-2-methylpyrimidine => 4-Amino-5-hydroxymethyl-2-methylpyrimidine. 4-Amino-5-aminomethyl-2-methylpyrimidine + H2O <=> 4-Amino-5-hydroxymethyl-2-methylpyrimidine + Ammonia (R09993, EC 3.5.99.-). Catalysed by thiamine phosphate phosphatase / amino-HMP aminohydrolase: 111277109, 111295105, 111296649, 111305349, 111314349.
  D-Glyceraldehyde 3-phosphate + Pyruvate => 1-Deoxy-D-xylulose 5-phosphate. Pyruvate + D-Glyceraldehyde 3-phosphate <=> 1-Deoxy-D-xylulose 5-phosphate + CO2 (R05636, EC 2.2.1.7). Catalysed by 1-deoxy-D-xylulose-5-phosphate synthase: 111280145, DXPS3 (111284949), 111291861, 111300693, 111301722, 111304258, 111307443.
  [Enzyme]-cysteine + L-Cysteine => [Enzyme]-S-sulfanylcysteine. [Enzyme]-cysteine + L-Cysteine <=> [Enzyme]-S-sulfanylcysteine + L-Alanine (R07460, EC 2.8.1.7). Catalysed by cysteine desulfurase: 111293474, 111299913.

Modules complete in this genome:
  Thiamine biosynthesis, plants, AIR (+ NAD+) => TMP/thiamine/TPP (M00897)
  Thiamine salvage pathway, HMP/HET => TMP (M00899)
